TRNA-queuosine biosynthesis in Christiangramia salexigens

Class: tRNA modification. Proteins placed by automatic annotation (unreviewed entries).

Member: tRNA-guanosine(34) preQ1 transglycosylase (EC 2.4.2.29). Genes: tgt (LPB144_00325, A0A1L3J1E9)
  7-aminomethyl-7-carbaguanine + guanosine(34) in tRNA = 7-aminomethyl-7-carbaguanosine(34) in tRNA + guanine [RHEA:24104]
Member: S-adenosylmethionine:tRNA ribosyltransferase-isomerase (EC 2.4.99.17). Genes: queA (LPB144_07490, A0A1L3J8G6)
  7-aminomethyl-7-carbaguanosine(34) in tRNA + S-adenosyl-L-methionine = epoxyqueuosine(34) in tRNA + adenine + L-methionine + 2 H(+) [RHEA:32155]
Member: epoxyqueuosine reductase (EC 1.17.99.6). Genes: queG (LPB144_08250, A0A1L3J5K1)
  epoxyqueuosine(34) in tRNA + AH2 = queuosine(34) in tRNA + A + H2O [RHEA:32159]
